EMBL GEMs Mycobacterium riyadhense DSM 45176: Glycine and Serine Metabolism
Organism: Mycobacterium riyadhense DSM 45176
9 reactions and 11 genes.
The model file names no subsystems; reactions are grouped by the subsystem or pathway that their identifiers have in BiGG, VMH, KEGG or MetaCyc, so a group may be only a fragment of its pathway.

1. D-serine dehydrogenase (DSERDHr)
   NADP+ + D-Serine <-> 2-Aminomalonate semialdehyde + H+ + NADPH  (cytosol)
   Genes: AADZ78_RS03675

2. L-serine dehydrogenase (LSERDHr), EC 1.1.1.276
   NADP+ + L-Serine <-> 2-Aminomalonate semialdehyde + H+ + NADPH  (cytosol)
   Genes: AADZ78_RS03675 or AADZ78_RS18880

3. Phosphoglycerate dehydrogenase (PGCD), EC 1.1.1.95
   3-Phospho-D-glycerate + NAD+ -> 3-Phosphohydroxypyruvate + H+ + NADH  (cytosol)
   Genes: AADZ78_RS05100 or serA

4. Phosphoserine transaminase (PSERT), EC 2.6.1.52
   3-Phosphohydroxypyruvate + L-Glutamate -> 2-Oxoglutarate + O-Phospho-L-serine  (cytosol)
   Genes: WP_085249035.1

5. Phosphoserine phosphatase (L-serine) (PSP_L), EC 3.1.3.3
   H2O + O-Phospho-L-serine -> Phosphate + L-Serine  (cytosol)
   Genes: AADZ78_RS03790 or serB

6. Glycine hydroxymethyltransferase, reversible (GHMT2r), EC 2.1.2.1
   L-Serine + 5,6,7,8-Tetrahydrofolate <-> Glycine + H2O + 5,10-Methylenetetrahydrofolate  (cytosol)
   Genes: glyA

7. Glycine C-acetyltransferase (GLYAT), EC 2.3.1.37
   Acetyl-CoA + Glycine <-> L-2-Amino-3-oxobutanoate + CoA  (cytosol)
   Genes: AADZ78_RS22555 or AADZ78_RS07140

8. L-serine deaminase (SERD_L), EC 4.3.1.19
   L-Serine -> Ammonium + Pyruvate  (cytosol)
   Genes: AADZ78_RS01400

9. D-serine deaminase (SERD_D), EC 4.3.1.18
   D-Serine -> Ammonium + Pyruvate  (cytosol)
   Genes: AADZ78_RS01400